# Photosynthesis > photophosphorylation > chlororespiration > NADH dehydrogenase-like (NDH) complex > subcomplex A > component NdhI

Organism: Lupinus albus
Source: MapMan bin assignment (PLAZA 5.0)

Genes assigned to this bin (1):
- Lalb_Chr07g0191791

Identifier: 1.1.8.1.2.2
Parent bin: Photosynthesis > photophosphorylation > chlororespiration > NADH dehydrogenase-like (NDH) complex > subcomplex A
